Siroheme biosynthesis in Floccifex porci

Class: Porphyrin-containing compound metabolism. Proteins placed by automatic annotation (unreviewed entries).

Sub-pathway: sirohydrochlorin from precorrin-2
Step 1 of 1: precorrin-2 dehydrogenase (EC 1.3.1.76). Genes: FYJ50_07505 (A0A7X2T3Y1)
  precorrin-2 + NAD(+) = sirohydrochlorin + NADH + 2 H(+) [RHEA:15613]
